Type IV secretion system in Desulfolithobacter dissulfuricans GF1

Genome GCF_025998535.1 (Thermodesulfobacteriota); 3 of 18 orthologous groups present.

- VirB4, Type IV secretion system ATPase VirB4 (COG3451): GF1_RS08050 (WP_267926013.1, 850 aa)
- VirD4, Type IV secretion/DNA transfer system ATPase VirD4/TraG/TraD (COG3505): GF1_RS08330 (WP_267926073.1, 451 aa)
- TraF, Type IV secretion/DNA transfer system protease TraF (COG4959): GF1_RS08115 (WP_267926027.1, 161 aa)
Not found in this genome: VirB1 (COG6031), VirB2 (COG3838), VirB3 (COG3702), VirB5 (COG6032), VirB6 (COG3704), VirB7 (COG6033), VirB8 (COG3736), VirB9 (COG3504), VirB10 (COG2948), VirB11 (COG0630), VirD2 (COG3843), VirJ (COG3946), TrbD (COG5268), TrbF (COG3701), TrbL (COG3846)
